Propanoate degradation in Janibacter cremeus

Class: Organic acid metabolism. Proteins placed by automatic annotation (unreviewed entries).

Member: aconitate hydratase (EC 4.2.1.3). Genes: BJY20_000166 (A0A852VR10)
  citrate = D-threo-isocitrate [RHEA:10336]
Member: 3-isopropylmalate dehydratase (EC 4.2.1.33). Genes: leuC (BJY20_000623, A0A852VUJ9)
  (2R,3S)-3-isopropylmalate = (2S)-2-isopropylmalate [RHEA:32287]
